Pathway: Citrate cycle (TCA cycle) - Corynebacterium resistens
KEGG pathway crd00020
Organism: Corynebacterium resistens (Prokaryotes > Bacteria > Actinomycetota > Corynebacterium)
Derived from the reference map by orthology, which does not show that the pathway is active here.
Class: Metabolism > Carbohydrate metabolism

The citrate cycle (TCA cycle, Krebs cycle) is an important aerobic pathway for the final steps of the oxidation of carbohydrates and fatty acids. The cycle starts with acetyl-CoA, the activated form of acetate, derived from glycolysis and pyruvate oxidation for carbohydrates and from beta oxidation of fatty acids. The two-carbon acetyl group in acetyl-CoA is transferred to the four-carbon compound of oxaloacetate to form the six-carbon compound of citrate. In a series of reactions two carbons in citrate are oxidized to CO2 and the reaction pathway supplies NADH for use in the oxidative phosphorylation and other metabolic processes. The pathway also supplies important precursor metabolites including 2-oxoglutarate. At the end of the cycle the remaining four-carbon part is transformed back to oxaloacetate. According to the genome sequence data, many organisms seem to lack genes for the full cycle, but contain genes for specific segments.

Citrate cycle (TCA cycle, Krebs cycle) (module M00009, complete in this genome):
1. Acetyl-CoA + Oxaloacetate <=> Citrate. Citrate + CoA <=> Acetyl-CoA + H2O + Oxaloacetate (R00351, EC 2.3.3.1, 2.3.3.5). Catalysed by citrate synthase: gltA (CRES_0336); 2-methylcitrate synthase: prpC (CRES_1755).
2. Citrate <=> Isocitrate. Citrate <=> cis-Aconitate + H2O (R01325, EC 4.2.1.3). Catalysed by aconitate hydratase: acn (CRES_1051). Then: Isocitrate <=> cis-Aconitate + H2O (R01900, EC 4.2.1.3). Catalysed by aconitate hydratase: acn. Alternatively: Citrate <=> Isocitrate (R01324, EC 4.2.1.3). Catalysed by aconitate hydratase: acn.
3. Isocitrate => 2-Oxoglutarate. Isocitrate + NADP+ <=> Oxalosuccinate + NADPH + H+ (R01899, EC 1.1.1.42). Catalysed by isocitrate dehydrogenase: icd (CRES_1783). Then: Oxalosuccinate <=> 2-Oxoglutarate + CO2 (R00268, EC 1.1.1.42). Catalysed by isocitrate dehydrogenase: icd. Alternatively: Isocitrate + NADP+ <=> 2-Oxoglutarate + CO2 + NADPH + H+ (R00267, EC 1.1.1.42). Catalysed by isocitrate dehydrogenase: icd.
4. 2-Oxoglutarate + Enzyme N6-(lipoyl)lysine => [Dihydrolipoyllysine-residue succinyltransferase] S-succinyldihydrolipoyllysine. 2-Oxoglutarate + Thiamin diphosphate <=> 3-Carboxy-1-hydroxypropyl-ThPP + CO2 (R00621, EC 1.2.4.2). Catalysed by multifunctional 2-oxoglutarate metabolism enzyme: sucA (CRES_1449). Then: 3-Carboxy-1-hydroxypropyl-ThPP + Enzyme N6-(lipoyl)lysine <=> [Dihydrolipoyllysine-residue succinyltransferase] S-succinyldihydrolipoyllysine + Thiamin diphosphate (R03316, EC 1.2.4.2). Catalysed by multifunctional 2-oxoglutarate metabolism enzyme: sucA. Alternatively: 2-Oxoglutarate + Enzyme N6-(lipoyl)lysine <=> [Dihydrolipoyllysine-residue succinyltransferase] S-succinyldihydrolipoyllysine + CO2 (R01700, EC 1.2.4.2). Catalysed by multifunctional 2-oxoglutarate metabolism enzyme: sucA.
5. [Dihydrolipoyllysine-residue succinyltransferase] S-succinyldihydrolipoyllysine <=> Succinyl-CoA + Enzyme N6-(dihydrolipoyl)lysine. Succinyl-CoA + Enzyme N6-(dihydrolipoyl)lysine <=> CoA + [Dihydrolipoyllysine-residue succinyltransferase] S-succinyldihydrolipoyllysine (R02570, EC 2.3.1.61). Catalysed by multifunctional 2-oxoglutarate metabolism enzyme: sucA.
6. Enzyme N6-(dihydrolipoyl)lysine <=> Enzyme N6-(lipoyl)lysine. Enzyme N6-(dihydrolipoyl)lysine + NAD+ <=> Enzyme N6-(lipoyl)lysine + NADH + H+ (R07618, EC 1.8.1.4). Catalysed by dihydrolipoyl dehydrogenase: lpd (CRES_1982).
7. Succinyl-CoA <=> Succinate. ATP + Succinate + CoA <=> ADP + Orthophosphate + Succinyl-CoA (R00405, EC 6.2.1.5). Catalysed by succinyl-CoA synthetase alpha subunit: sucD (CRES_1784); succinyl-CoA synthetase beta subunit: sucC (CRES_1785). Alternatively: Succinyl-CoA + Acetate <=> Acetyl-CoA + Succinate (R10343, EC 2.8.3.18). Catalysed by succinyl-CoA:acetate CoA-transferase: cat1 (CRES_0103).
8. Succinate <=> Fumarate. Quinone + Succinate <=> Hydroquinone + Fumarate (R02164, EC 1.3.5.1). Catalysed by succinate dehydrogenase flavoprotein subunit: sdhA (CRES_1974); succinate dehydrogenase iron-sulfur subunit: sdhB (CRES_1973); succinate dehydrogenase cytochrome b subunit: sdhC (CRES_1975).
9. Fumarate <=> (S)-Malate. (S)-Malate <=> Fumarate + H2O (R01082, EC 4.2.1.2). Catalysed by fumarate hydratase, class II: fum (CRES_1590).
10. (S)-Malate => Oxaloacetate. (S)-Malate + NAD+ <=> Oxaloacetate + NADH + H+ (R00342, EC 1.1.1.37). Catalysed by malate dehydrogenase: mdh (CRES_0628). Alternatively: (S)-Malate + Quinone <=> Oxaloacetate + Hydroquinone (R00361, EC 1.1.5.4). Catalysed by malate dehydrogenase (quinone): mqo (CRES_1242).

Pyruvate oxidation, pyruvate => acetyl-CoA (module M00307, complete in this genome):
1. Pyruvate + Thiamin diphosphate => 2-(alpha-Hydroxyethyl)thiamine diphosphate. Pyruvate + Thiamin diphosphate <=> 2-(alpha-Hydroxyethyl)thiamine diphosphate + CO2 (R00014, EC 1.2.4.1). Catalysed by pyruvate dehydrogenase E1 component: aceE (CRES_0711).
2. 2-(alpha-Hydroxyethyl)thiamine diphosphate + Enzyme N6-(lipoyl)lysine <=> [Dihydrolipoyllysine-residue acetyltransferase] S-acetyldihydrolipoyllysine + Thiamin diphosphate (R03270, EC 1.2.4.1). Catalysed by pyruvate dehydrogenase E1 component: aceE.
3. [Dihydrolipoyllysine-residue acetyltransferase] S-acetyldihydrolipoyllysine <=> Acetyl-CoA + Enzyme N6-(dihydrolipoyl)lysine. Acetyl-CoA + Enzyme N6-(dihydrolipoyl)lysine <=> CoA + [Dihydrolipoyllysine-residue acetyltransferase] S-acetyldihydrolipoyllysine (R02569, EC 2.3.1.12). Catalysed by pyruvate dehydrogenase E2 component (dihydrolipoyllysine-residue acetyltransferase): sucB (CRES_0746).
- Alternative to steps 1-3: Pyruvate => Acetyl-CoA. Pyruvate + CoA + NAD+ <=> Acetyl-CoA + CO2 + NADH + H+ (R00209, EC 1.2.1.104). Catalysed by pyruvate dehydrogenase E1 component: aceE; dihydrolipoyl dehydrogenase: lpd; pyruvate dehydrogenase E2 component (dihydrolipoyllysine-residue acetyltransferase): sucB.
4. Enzyme N6-(dihydrolipoyl)lysine <=> Enzyme N6-(lipoyl)lysine. Reaction R07618 (lpd), as in step 6 of module M00009.

Further reactions:
- Oxaloacetate => Phosphoenolpyruvate. GTP + Oxaloacetate <=> GDP + Phosphoenolpyruvate + CO2 (R00431, EC 4.1.1.32). Catalysed by phosphoenolpyruvate carboxykinase (GTP): pck (CRES_0553).
- Oxaloacetate => Phosphoenolpyruvate. ITP + Oxaloacetate <=> IDP + Phosphoenolpyruvate + CO2 (R00726, EC 4.1.1.32). Catalysed by phosphoenolpyruvate carboxykinase (GTP): pck.

Compounds on the reference map, across all species:
Pyruvate; Acetyl-CoA; 2-Oxoglutarate; Oxaloacetate; Succinate; Thiamin diphosphate; Phosphoenolpyruvate; Succinyl-CoA; Fumarate; (S)-Malate; Citrate; Isocitrate; cis-Aconitate; 2-(alpha-Hydroxyethyl)thiamine diphosphate; Oxalosuccinate; 3-Carboxy-1-hydroxypropyl-ThPP; Enzyme N6-(lipoyl)lysine; Enzyme N6-(dihydrolipoyl)lysine; [Dihydrolipoyllysine-residue succinyltransferase] S-succinyldihydrolipoyllysine; [Dihydrolipoyllysine-residue acetyltransferase] S-acetyldihydrolipoyllysine

Modules complete in this genome:
- Citrate cycle, first carbon oxidation, oxaloacetate => 2-oxoglutarate (M00010)
- Citrate cycle, second carbon oxidation, 2-oxoglutarate => oxaloacetate (M00011)
- Gluconeogenesis, oxaloacetate => fructose-6P (M00003)
- Citrate cycle (TCA cycle, Krebs cycle) (M00009)
- Pyruvate oxidation, pyruvate => acetyl-CoA (M00307)
- Methylcitrate cycle (M00982)

Related pathways:
- Glycolysis / Gluconeogenesis; Fatty acid biosynthesis; Fatty acid degradation; Oxidative phosphorylation; Arginine biosynthesis; Alanine, aspartate and glutamate metabolism; Valine, leucine and isoleucine degradation; Tyrosine metabolism; D-Amino acid metabolism; Glyoxylate and dicarboxylate metabolism
